Organism: Brassica oleracea
Source: MapMan bin assignment (PLAZA 5.0)

Subgroup 1 (1):
BolC7t44873H

Subgroup 2 (2):
BolC1t05933H, BolC5t35123H

Subgroup 3 (2):
BolC5t29724H, BolC8t49121H

Subgroup 4 (1):
BolC8t48555H

Granule-bound (amylose) (1):
BolC5t32547H

Amylose regulatory scaffold protein (1):
BolC4t26210H

MapMan bin: Carbohydrate metabolism > starch metabolism > biosynthesis > starch synthase activities
Identifier: 3.2.2.4
Parent bin: Carbohydrate metabolism > starch metabolism > biosynthesis
Child terms with annotated genes: Carbohydrate metabolism > starch metabolism > biosynthesis > starch synthase activities > starch synthase (SSI) (1); Carbohydrate metabolism > starch metabolism > biosynthesis > starch synthase activities > starch synthase (SSII) (2); Carbohydrate metabolism > starch metabolism > biosynthesis > starch synthase activities > starch synthase (SSIII) (2); Carbohydrate metabolism > starch metabolism > biosynthesis > starch synthase activities > starch synthase (SSIV) (1); Carbohydrate metabolism > starch metabolism > biosynthesis > starch synthase activities > granule-bound starch (amylose) synthase (1); Carbohydrate metabolism > starch metabolism > biosynthesis > starch synthase activities > amylose biosynthesis regulatory scaffold protein (1)
